# Protein biosynthesis > translation elongation > eEF2 mRNA-translocation factor activity > regulatory eEF2 diphthamide-modification > diphthamide synthetase (DPH6)

Organism: Malus domestica
Source: MapMan bin assignment (PLAZA 5.0)

Genes assigned to this bin (1):
- MD04G1230700

Identifier: 17.5.2.2.6
Parent bin: Protein biosynthesis > translation elongation > eEF2 mRNA-translocation factor activity > regulatory eEF2 diphthamide-modification
